Phytohormone action > strigolactone > perception and signal transduction > signal modulator (SMXL)
Tripterygium wilfordii, MapMan bin assignment (PLAZA 5.0)

Identifier: 11.9.2.3
Parent bin: Phytohormone action > strigolactone > perception and signal transduction

Genes assigned to this bin (13):
- TWI32G0801
- TWI31G1030
- TWI53G1675
- TWI15G0257
- TWI74G0670
- TWI73G1249
- TWI77G0171
- TWI79G1733
- TWI34G1191
- TWI34G0712
- TWI38G1516
- TWI53G1685
- TWI53G0616
